Selenocompound metabolism - Acidipropionibacterium jensenii
KEGG pathway aji00450
Organism: Acidipropionibacterium jensenii (Prokaryotes > Bacteria > Actinomycetota > Acidipropionibacterium)
The steps and any description are KEGG's general ones. This genome's genes are matched to them by orthology.
Only part of this genome's gene assignments is listed here.
Class: Metabolism > Metabolism of other amino acids

## Reactions
- L-Selenocysteine => L-Alanine + Hydrogen selenide. L-Selenocysteine + Reduced acceptor <=> Hydrogen selenide + L-Alanine + Acceptor (R03599, EC 4.4.1.16). Catalysed by cysteine desulfurase / selenocysteine lyase: C0Z10_04495.
- L-Selenocysteine => L-Selenocystathionine. O-Phosphorylhomoserine + L-Selenocysteine <=> L-Selenocystathionine + Orthophosphate (R04944, EC 2.5.1.48). Catalysed by cystathionine gamma-synthase: C0Z10_10290.
- L-Selenocystathionine => Selenohomocysteine. L-Selenocystathionine + H2O <=> Selenohomocysteine + Ammonia + Pyruvate (R04941, EC 4.4.1.13). Catalysed by cysteine-S-conjugate beta-lyase: C0Z10_01260.
- Selenohomocysteine => L-Selenomethionine. Selenohomocysteine + 5-Methyltetrahydropteroyltri-L-glutamate <=> L-Selenomethionine + Tetrahydropteroyltri-L-glutamate (R09365, EC 2.1.1.13). Catalysed by 5-methyltetrahydrofolate--homocysteine methyltransferase: metH (C0Z10_06485).
- L-Selenomethionine => Selenomethionyl-tRNA(Met). ATP + L-Selenomethionine + tRNA(Met) <=> AMP + Diphosphate + Selenomethionyl-tRNA(Met) (R04773, EC 6.1.1.10). Catalysed by methionyl-tRNA synthetase: C0Z10_03670.
- L-Selenocysteine => L-Selenocystathionine. O-Succinyl-L-homoserine + L-Selenocysteine <=> L-Selenocystathionine + Succinate (R04946, EC 2.5.1.48). Catalysed by cystathionine gamma-synthase: C0Z10_10290.
- Selenite => Hydrogen selenide. Hydrogen selenide + 3 NADP+ + 3 H2O <=> Selenite + 3 NADPH + 5 H+ (R03596, EC 1.8.1.9). Catalysed by thioredoxin reductase (NADPH): trxB (C0Z10_11825).
- Methylselenic acid => Methaneselenol. 2 NADPH + 2 H+ + Methylselenic acid <=> 2 NADP+ + 2 H2O + Methaneselenol (R09372, EC 1.8.1.9). Catalysed by thioredoxin reductase (NADPH): trxB.
